L-proline degradation into L-glutamate in Geopseudomonas sagittaria

Class: Amino-acid degradation. Proteins placed by automatic annotation (unreviewed entries).

Sub-pathway: L-glutamate from L-proline
Step 2 of 2: L-glutamate gamma-semialdehyde dehydrogenase (EC 1.2.1.88); proline dehydrogenase (EC 1.5.5.2). Genes: SAMN05216229_11741 (A0A1I5XPJ9)
  L-glutamate 5-semialdehyde + NAD(+) + H2O = L-glutamate + NADH + 2 H(+) [RHEA:30235]
  L-proline + a quinone = (S)-1-pyrroline-5-carboxylate + a quinol + H(+) [RHEA:23784]
